Pathway: Phenylalanine, tyrosine and tryptophan biosynthesis - Pichia kudriavzevii
KEGG pathway pkz00400
Organism: Pichia kudriavzevii (Eukaryotes > Fungi > Ascomycetes > Pichiomycetes)
Derived from the reference map by orthology, which does not show that the pathway is active here.
Class: Metabolism > Amino acid metabolism

## Shikimate pathway, phosphoenolpyruvate + erythrose-4P => chorismate (module M00022, complete in this genome)
1) Phosphoenolpyruvate + D-Erythrose 4-phosphate => 2-Dehydro-3-deoxy-D-arabino-heptonate 7-phosphate. Phosphoenolpyruvate + D-Erythrose 4-phosphate + H2O <=> 2-Dehydro-3-deoxy-D-arabino-heptonate 7-phosphate + Orthophosphate (R01826, EC 2.5.1.54). Catalysed by 3-deoxy-7-phosphoheptulonate synthase: C5L36_0C02040, C5L36_0B07120.
2) 2-Dehydro-3-deoxy-D-arabino-heptonate 7-phosphate => 3-Dehydroquinate. 2-Dehydro-3-deoxy-D-arabino-heptonate 7-phosphate <=> 3-Dehydroquinate + Orthophosphate (R03083, EC 4.2.3.4). Catalysed by pentafunctional AROM polypeptide: C5L36_0A08410.
3) 3-Dehydroquinate <=> 3-Dehydroshikimate. 3-Dehydroquinate <=> 3-Dehydroshikimate + H2O (R03084, EC 4.2.1.10). Catalysed by pentafunctional AROM polypeptide: C5L36_0A08410.
4) 3-Dehydroshikimate <=> Shikimate. Shikimate + NADP+ <=> 3-Dehydroshikimate + NADPH + H+ (R02413, EC 1.1.1.25). Catalysed by pentafunctional AROM polypeptide: C5L36_0A08410.
5) Shikimate => Shikimate 3-phosphate. ATP + Shikimate <=> ADP + Shikimate 3-phosphate (R02412, EC 2.7.1.71). Catalysed by pentafunctional AROM polypeptide: C5L36_0A08410.
6) Shikimate 3-phosphate <=> 5-O-(1-Carboxyvinyl)-3-phosphoshikimate. Phosphoenolpyruvate + Shikimate 3-phosphate <=> Orthophosphate + 5-O-(1-Carboxyvinyl)-3-phosphoshikimate (R03460, EC 2.5.1.19). Catalysed by pentafunctional AROM polypeptide: C5L36_0A08410.
7) 5-O-(1-Carboxyvinyl)-3-phosphoshikimate => Chorismate. 5-O-(1-Carboxyvinyl)-3-phosphoshikimate <=> Chorismate + Orthophosphate (R01714, EC 4.2.3.5). Catalysed by chorismate synthase: C5L36_0A01580.

## Tryptophan biosynthesis, chorismate => tryptophan (module M00023, complete in this genome)
1) Chorismate => Anthranilate. Chorismate + Ammonia <=> Anthranilate + Pyruvate + H2O (R00985, EC 4.1.3.27). Catalysed by anthranilate synthase / indole-3-glycerol phosphate synthase: C5L36_0D02160; anthranilate synthase component I: C5L36_0A00130. Alternatively: Chorismate + L-Glutamine <=> Anthranilate + Pyruvate + L-Glutamate (R00986, EC 4.1.3.27). Catalysed by anthranilate synthase / indole-3-glycerol phosphate synthase: C5L36_0D02160; anthranilate synthase component I: C5L36_0A00130.
2) Anthranilate <=> N-(5-Phospho-D-ribosyl)anthranilate. N-(5-Phospho-D-ribosyl)anthranilate + Diphosphate <=> Anthranilate + 5-Phospho-alpha-D-ribose 1-diphosphate (R01073, EC 2.4.2.18). Catalysed by anthranilate phosphoribosyltransferase: C5L36_0E00320.
3) N-(5-Phospho-D-ribosyl)anthranilate <=> 1-(2-Carboxyphenylamino)-1-deoxy-D-ribulose 5-phosphate (R03509, EC 5.3.1.24). Catalysed by phosphoribosylanthranilate isomerase: C5L36_0B08250.
4) 1-(2-Carboxyphenylamino)-1-deoxy-D-ribulose 5-phosphate <=> Indoleglycerol phosphate. 1-(2-Carboxyphenylamino)-1-deoxy-D-ribulose 5-phosphate <=> Indoleglycerol phosphate + CO2 + H2O (R03508, EC 4.1.1.48). Catalysed by anthranilate synthase / indole-3-glycerol phosphate synthase: C5L36_0D02160.
5) Indoleglycerol phosphate <=> L-Tryptophan. L-Serine + Indoleglycerol phosphate <=> L-Tryptophan + D-Glyceraldehyde 3-phosphate + H2O (R02722, EC 4.2.1.20). Catalysed by tryptophan synthase: C5L36_0B03480.

## Phenylalanine biosynthesis, chorismate => phenylpyruvate => phenylalanine (module M00024, complete in this genome)
1) Chorismate <=> Prephenate (R01715, EC 5.4.99.5). Catalysed by chorismate mutase: C5L36_0C09510.
2) Prephenate => Phenylpyruvate. Prephenate <=> Phenylpyruvate + H2O + CO2 (R01373, EC 4.2.1.51). Catalysed by prephenate dehydratase: C5L36_0B02240.
3) Phenylpyruvate <=> L-Phenylalanine. L-Phenylalanine + 2-Oxoglutarate <=> Phenylpyruvate + L-Glutamate (R00694, EC 2.6.1.1, 2.6.1.5, 2.6.1.57, 2.6.1.9). Catalysed by histidinol-phosphate aminotransferase: C5L36_0B07270; aromatic amino acid aminotransferase I / 2-aminoadipate transaminase: C5L36_0A12110, C5L36_0E01100; aromatic amino acid aminotransferase II: C5L36_0E05810, C5L36_0E05820; aspartate aminotransferase, cytoplasmic: C5L36_0A01090; aspartate aminotransferase, mitochondrial: C5L36_0B06490.

## Tyrosine biosynthesis, chorismate => HPP => tyrosine (module M00025, complete in this genome)
1) Chorismate <=> Prephenate. Reaction R01715 (C5L36_0C09510), as in step 1 of module M00024.
2) Prephenate <=> 3-(4-Hydroxyphenyl)pyruvate. Prephenate + NADP+ <=> 3-(4-Hydroxyphenyl)pyruvate + CO2 + NADPH + H+ (R01730, EC 1.3.1.13). Catalysed by prephenate dehydrogenase (NADP+): C5L36_0B09140.
3) 3-(4-Hydroxyphenyl)pyruvate <=> L-Tyrosine. L-Tyrosine + 2-Oxoglutarate <=> 3-(4-Hydroxyphenyl)pyruvate + L-Glutamate (R00734, EC 2.6.1.1, 2.6.1.5, 2.6.1.57, 2.6.1.9). Catalysed by histidinol-phosphate aminotransferase: C5L36_0B07270; aromatic amino acid aminotransferase I / 2-aminoadipate transaminase: C5L36_0A12110, C5L36_0E01100; aromatic amino acid aminotransferase II: C5L36_0E05810, C5L36_0E05820; aspartate aminotransferase, cytoplasmic: C5L36_0A01090; aspartate aminotransferase, mitochondrial: C5L36_0B06490.

## Further reactions
L-Arogenate => L-Phenylalanine. L-Arogenate <=> L-Phenylalanine + H2O + CO2 (R00691, EC 4.2.1.51). Catalysed by prephenate dehydratase: C5L36_0B02240.
Phenylpyruvate <=> L-Phenylalanine. L-Phenylalanine + Pyruvate <=> Phenylpyruvate + L-Alanine (R00692, EC 2.6.1.58). Catalysed by aromatic amino acid aminotransferase II: C5L36_0E05810, C5L36_0E05820.
L-Tyrosine <=> 3-(4-Hydroxyphenyl)pyruvate. L-Tyrosine + Pyruvate <=> 3-(4-Hydroxyphenyl)pyruvate + L-Alanine (R09254, EC 2.6.1.58). Catalysed by aromatic amino acid aminotransferase II: C5L36_0E05810, C5L36_0E05820.

## Modules complete in this genome
Shikimate pathway, phosphoenolpyruvate + erythrose-4P => chorismate (M00022)
Tryptophan biosynthesis, chorismate => tryptophan (M00023)
Phenylalanine biosynthesis, chorismate => phenylpyruvate => phenylalanine (M00024)
Tyrosine biosynthesis, chorismate => HPP => tyrosine (M00025)
